CMP-3-deoxy-D-manno-octulosonate biosynthesis in Rugamonas fusca

Class: Nucleotide-sugar biosynthesis. Proteins placed by automatic annotation (unreviewed entries).

Sub-pathway: CMP-3-deoxy-D-manno-octulosonate from 3-deoxy-D-manno-octulosonate and CTP
Step 1 of 1: 3-deoxy-manno-octulosonate cytidylyltransferase (EC 2.7.7.38). Genes: kdsB (H3H36_19560, A0A7W2EKG8)
  3-deoxy-alpha-D-manno-oct-2-ulosonate + CTP = CMP-3-deoxy-beta-D-manno-octulosonate + diphosphate [RHEA:23448]
